3',5'-cyclic AMP degradation in Pardalotus punctatus

Class: Purine metabolism. Proteins placed by automatic annotation (unreviewed entries).

Sub-pathway: AMP from 3',5'-cyclic AMP
Step 1 of 1: 3',5'-cyclic-AMP phosphodiesterase (EC 3.1.4.53). Genes: Pde8b (PARPUN_R11804, A0A7L3I9L7), Pde4d_0 (PARPUN_R07673, A0A7L3ISG9)
  3',5'-cyclic AMP + H2O = AMP + H(+) [RHEA:25277]
